Cell Envelope Biosynthesis in Nitratireductor pacificus pht 3B
Subsystem of EMBL GEMs Nitratireductor pacificus pht 3B, a genome-scale metabolic model of Nitratireductor pacificus pht 3B. It holds 114 reactions and 43 genes.
The model file names no subsystems; reactions are grouped by the subsystem or pathway that their identifiers have in BiGG, VMH, KEGG or MetaCyc, so a group may be only a fragment of its pathway.

- Acetoacetyl-ACP + H+ + Nicotinamide adenine dinucleotide phosphate - reduced <=> (3R)-3-Hydroxyacyl-[acyl-carrier protein] + Nicotinamide adenine dinucleotide phosphate in the cytosol. 3-oxoacyl-[acyl-carrier-protein] reductase (n-C4:0) (EC 1.1.1.100), encoded by WP_008594364.1 or WP_008595505.1 or WP_008596837.1 or WP_008596863.1.
- (3R)-3-Hydroxyacyl-[acyl-carrier protein] => But-2-enoyl-[acyl-carrier protein] + H2O in the cytosol. 3-hydroxyacyl-[acyl-carrier-protein] dehydratase (n-C4:0) (EC 4.2.1.58), encoded by WP_008595593.1 or WP_008596119.1.
- But-2-enoyl-[acyl-carrier protein] + H+ + Nicotinamide adenine dinucleotide - reduced => Butyryl-ACP (n-C4:0ACP) + Nicotinamide adenine dinucleotide in the cytosol. Enoyl-[acyl-carrier-protein] reductase (NADH) (n-C4:0) (EC 2.3.1.-), encoded by WP_008595382.1 or WP_008596117.1 or WP_008598124.1.
- Butyryl-ACP (n-C4:0ACP) + H+ + Malonyl-[acyl-carrier protein] => 3-Oxohexanoyl-[acyl-carrier protein] + Acyl carrier protein + CO2 in the cytosol. 3-oxoacyl-[acyl-carrier-protein] synthase (n-C6:0) (EC 2.3.1.86), encoded by WP_008593539.1 or WP_008594181.1 or WP_008594357.1 or WP_008596118.1 or WP_040677414.1.
- 3-Oxohexanoyl-[acyl-carrier protein] + H+ + Nicotinamide adenine dinucleotide phosphate - reduced <=> (R)-3-Hydroxyhexanoyl-[acyl-carrier protein] + Nicotinamide adenine dinucleotide phosphate in the cytosol. 3-oxoacyl-[acyl-carrier-protein] reductase (n-C6:0) (EC 2.3.1.86), encoded by WP_008594364.1 or WP_008595505.1 or WP_008596837.1 or WP_008596863.1.
- (R)-3-Hydroxyhexanoyl-[acyl-carrier protein] => H2O + Trans-Hex-2-enoyl-[acyl-carrier protein] in the cytosol. 3-hydroxyacyl-[acyl-carrier-protein] dehydratase (n-C6:0) (EC 4.2.1.59), encoded by WP_008595593.1 or WP_008596119.1.
- H+ + Nicotinamide adenine dinucleotide - reduced + Trans-Hex-2-enoyl-[acyl-carrier protein] => Hexanoyl-ACP (n-C6:0ACP) + Nicotinamide adenine dinucleotide in the cytosol. Enoyl-[acyl-carrier-protein] reductase (NADH) (n-C6:0) (EC 2.3.1.-), encoded by WP_008595382.1 or WP_008596117.1 or WP_008598124.1.
- H+ + Hexanoyl-ACP (n-C6:0ACP) + Malonyl-[acyl-carrier protein] => 3-Oxooctanoyl-[acyl-carrier protein] + Acyl carrier protein + CO2 in the cytosol. 3-oxoacyl-[acyl-carrier-protein] synthase (n-C8:0) (EC 2.3.1.86), encoded by WP_008593539.1 or WP_008594181.1 or WP_008594357.1 or WP_008596118.1 or WP_040677414.1.
- 3-Oxooctanoyl-[acyl-carrier protein] + H+ + Nicotinamide adenine dinucleotide phosphate - reduced <=> (R)-3-Hydroxyoctanoyl-[acyl-carrier protein] + Nicotinamide adenine dinucleotide phosphate in the cytosol. 3-oxoacyl-[acyl-carrier-protein] reductase (n-C8:0) (EC 2.3.1.86), encoded by WP_008594364.1 or WP_008595505.1 or WP_008596837.1 or WP_008596863.1.
- (R)-3-Hydroxyoctanoyl-[acyl-carrier protein] => H2O + Trans-Oct-2-enoyl-[acyl-carrier protein] in the cytosol. 3-hydroxyacyl-[acyl-carrier-protein] dehydratase (n-C8:0) (EC 4.2.1.59), encoded by WP_008595593.1 or WP_008596119.1.
- H+ + Nicotinamide adenine dinucleotide - reduced + Trans-Oct-2-enoyl-[acyl-carrier protein] => Nicotinamide adenine dinucleotide + Octanoyl-ACP (n-C8:0ACP) in the cytosol. Enoyl-[acyl-carrier-protein] reductase (NADH) (n-C8:0) (EC 2.3.1.-), encoded by WP_008595382.1 or WP_008596117.1 or WP_008598124.1.
- H+ + Malonyl-[acyl-carrier protein] + Octanoyl-ACP (n-C8:0ACP) => 3-Oxodecanoyl-[acyl-carrier protein] + Acyl carrier protein + CO2 in the cytosol. 3-oxoacyl-[acyl-carrier-protein] synthase (n-C10:0) (EC 2.3.1.86), encoded by WP_008593539.1 or WP_008594181.1 or WP_008594357.1 or WP_008596118.1 or WP_040677414.1.
- 3-Oxodecanoyl-[acyl-carrier protein] + H+ + Nicotinamide adenine dinucleotide phosphate - reduced <=> (R)-3-Hydroxydecanoyl-[acyl-carrier protein] + Nicotinamide adenine dinucleotide phosphate in the cytosol. 3-oxoacyl-[acyl-carrier-protein] reductase (n-C10:0) (EC 2.3.1.86), encoded by WP_008594364.1 or WP_008595505.1 or WP_008596837.1 or WP_008596863.1.
- (R)-3-Hydroxydecanoyl-[acyl-carrier protein] => H2O + Trans-Dec-2-enoyl-[acyl-carrier protein] in the cytosol. 3-hydroxyacyl-[acyl-carrier-protein] dehydratase (n-C10:0) (EC 4.2.1.59), encoded by WP_008595593.1 or WP_008596119.1.
- H+ + Nicotinamide adenine dinucleotide - reduced + Trans-Dec-2-enoyl-[acyl-carrier protein] => Decanoyl-ACP (n-C10:0ACP) + Nicotinamide adenine dinucleotide in the cytosol. Enoyl-[acyl-carrier-protein] reductase (NADH) (n-C10:0) (EC 2.3.1.-), encoded by WP_008595382.1 or WP_008596117.1 or WP_008598124.1.
- Decanoyl-ACP (n-C10:0ACP) + H+ + Malonyl-[acyl-carrier protein] => 3-Oxododecanoyl-[acyl-carrier protein] + Acyl carrier protein + CO2 in the cytosol. 3-oxoacyl-[acyl-carrier-protein] synthase (n-C12:0) (EC 2.3.1.86), encoded by WP_008593539.1 or WP_008594181.1 or WP_008594357.1 or WP_008596118.1 or WP_040677414.1.
- 3-Oxododecanoyl-[acyl-carrier protein] + H+ + Nicotinamide adenine dinucleotide phosphate - reduced <=> (R)-3-Hydroxydodecanoyl-[acyl-carrier protein] + Nicotinamide adenine dinucleotide phosphate in the cytosol. 3-oxoacyl-[acyl-carrier-protein] reductase (n-C12:0) (EC 2.3.1.86), encoded by WP_008594364.1 or WP_008595505.1 or WP_008596837.1 or WP_008596863.1.
- (R)-3-Hydroxydodecanoyl-[acyl-carrier protein] => H2O + Trans-Dodec-2-enoyl-[acyl-carrier protein] in the cytosol. 3-hydroxyacyl-[acyl-carrier-protein] dehydratase (n-C12:0) (EC 4.2.1.59), encoded by WP_008595593.1 or WP_008596119.1.
- H+ + Nicotinamide adenine dinucleotide - reduced + Trans-Dodec-2-enoyl-[acyl-carrier protein] => Dodecanoyl-ACP (n-C12:0ACP) + Nicotinamide adenine dinucleotide in the cytosol. Enoyl-[acyl-carrier-protein] reductase (NADH) (n-C12:0) (EC 2.3.1.-), encoded by WP_008595382.1 or WP_008596117.1 or WP_008598124.1.
- Dodecanoyl-ACP (n-C12:0ACP) + H+ + Malonyl-[acyl-carrier protein] => 3-Oxotetradecanoyl-[acyl-carrier protein] + Acyl carrier protein + CO2 in the cytosol. 3-oxoacyl-[acyl-carrier-protein] synthase (n-C14:0) (EC 2.3.1.86), encoded by WP_008593539.1 or WP_008594181.1 or WP_008594357.1 or WP_008596118.1 or WP_040677414.1.
- 3-Oxotetradecanoyl-[acyl-carrier protein] + H+ + Nicotinamide adenine dinucleotide phosphate - reduced <=> (R)-3-Hydroxytetradecanoyl-[acyl-carrier protein] + Nicotinamide adenine dinucleotide phosphate in the cytosol. 3-oxoacyl-[acyl-carrier-protein] reductase (n-C14:0) (EC 2.3.1.86), encoded by WP_008594364.1 or WP_008595505.1 or WP_008596837.1 or WP_008596863.1.
- (R)-3-Hydroxytetradecanoyl-[acyl-carrier protein] => H2O + Trans-Tetradec-2-enoyl-[acyl-carrier protein] in the cytosol. 3-hydroxyacyl-[acyl-carrier-protein] dehydratase (n-C14:0) (EC 4.2.1.59), encoded by WP_008595593.1 or WP_008596119.1.
- H+ + Nicotinamide adenine dinucleotide - reduced + Trans-Tetradec-2-enoyl-[acyl-carrier protein] => Myristoyl-ACP (n-C14:0ACP) + Nicotinamide adenine dinucleotide in the cytosol. Enoyl-[acyl-carrier-protein] reductase (NADH) (n-C14:0) (EC 2.3.1.-), encoded by WP_008595382.1 or WP_008596117.1 or WP_008598124.1.
- H+ + Malonyl-[acyl-carrier protein] + Myristoyl-ACP (n-C14:0ACP) => 3-Oxohexadecanoyl-[acyl-carrier protein] + Acyl carrier protein + CO2 in the cytosol. 3-oxoacyl-[acyl-carrier-protein] synthase (n-C16:0) (EC 2.3.1.86), encoded by WP_008593539.1 or WP_008594181.1 or WP_008594357.1 or WP_008596118.1 or WP_040677414.1.
- 3-Oxohexadecanoyl-[acyl-carrier protein] + H+ + Nicotinamide adenine dinucleotide phosphate - reduced <=> R-3-hydroxypalmitoyl-[acyl-carrier protein] + Nicotinamide adenine dinucleotide phosphate in the cytosol. 3-oxoacyl-[acyl-carrier-protein] reductase (n-C16:0) (EC 2.3.1.86), encoded by WP_008594364.1 or WP_008595505.1 or WP_008596837.1 or WP_008596863.1.
- R-3-hydroxypalmitoyl-[acyl-carrier protein] => H2O + Trans-Hexadec-2-enoyl-[acyl-carrier protein] in the cytosol. 3-hydroxyacyl-[acyl-carrier-protein] dehydratase (n-C16:0) (EC 4.2.1.59), encoded by WP_008595593.1 or WP_008596119.1.
- H+ + Nicotinamide adenine dinucleotide - reduced + Trans-Hexadec-2-enoyl-[acyl-carrier protein] => Nicotinamide adenine dinucleotide + Palmitoyl-ACP (n-C16:0ACP) in the cytosol. Enoyl-[acyl-carrier-protein] reductase (NADH) (n-C16:0) (EC 1.3.1.9), encoded by WP_008595382.1 or WP_008596117.1 or WP_008598124.1.
- H+ + Malonyl-[acyl-carrier protein] + Palmitoyl-ACP (n-C16:0ACP) => 3-Oxooctadecanoyl-[acyl-carrier protein] + Acyl carrier protein + CO2 in the cytosol. 3-oxoacyl-[acyl-carrier-protein] synthase (n-C18:0) (EC 2.3.1.41), encoded by WP_008593539.1 or WP_008594181.1 or WP_008594357.1 or WP_008596118.1 or WP_040677414.1.
- 3-Oxooctadecanoyl-[acyl-carrier protein] + H+ + Nicotinamide adenine dinucleotide phosphate - reduced <=> (R)-3-Hydroxyoctadecanoyl-[acyl-carrier protein] + Nicotinamide adenine dinucleotide phosphate in the cytosol. 3-oxoacyl-[acyl-carrier-protein] reductase (n-C18:0) (EC 1.1.1.100), encoded by WP_008594364.1 or WP_008595505.1 or WP_008596837.1 or WP_008596863.1.
- (R)-3-Hydroxyoctadecanoyl-[acyl-carrier protein] => H2O + Trans-octadec-2-enoyl-[acyl-carrier protein] in the cytosol. 3-hydroxyacyl-[acyl-carrier-protein] dehydratase (n-C18:0) (EC 4.2.1.61), encoded by WP_008595593.1 or WP_008596119.1.
- H+ + Nicotinamide adenine dinucleotide - reduced + Trans-octadec-2-enoyl-[acyl-carrier protein] => Nicotinamide adenine dinucleotide + Octadecanoyl-ACP (n-C18:0ACP) in the cytosol. Enoyl-[acyl-carrier-protein] reductase (NADH) (n-C18:0) (EC 1.3.1.9), encoded by WP_008595382.1 or WP_008596117.1 or WP_008598124.1.
- H+ + Nicotinamide adenine dinucleotide phosphate - reduced + Trans-octadec-2-enoyl-[acyl-carrier protein] => Nicotinamide adenine dinucleotide phosphate + Octadecanoyl-ACP (n-C18:0ACP) in the cytosol. Enoyl-[acyl-carrier-protein] reductase (NADPH) (n-C18:0) (EC 1.3.1.10), encoded by WP_008595382.1 or WP_008596117.1.
- Acyl carrier protein + ATP + Tetradecanoate (n-C14:0) => AMP + Myristoyl-ACP (n-C14:0ACP) + Diphosphate in the cytosol. Acyl-[acyl-carrier-protein] synthetase (n-C14:0) (EC 6.2.1.20), encoded by WP_008596405.1.
- Acyl carrier protein + ATP + Tetradecenoate (n-C14:1) => AMP + Diphosphate + Cis-tetradec-7-enoyl-[acyl-carrier protein] (n-C14:1) in the cytosol. Acyl-[acyl-carrier-protein] synthetase  (n-C14:1) (EC 6.2.1.20), encoded by WP_008596405.1.
- H+ + Malonyl-[acyl-carrier protein] + Cis-tetradec-7-enoyl-[acyl-carrier protein] (n-C14:1) => 3-oxo-cis-palm-9-eoyl-[acyl-carrier protein] + Acyl carrier protein + CO2 in the cytosol. 3-oxoacyl-[acyl-carrier-protein] synthase (n-C16:1) (EC 2.3.1.41), encoded by WP_008593539.1 or WP_008594181.1 or WP_008594357.1 or WP_008596118.1 or WP_040677414.1.
- 3-oxo-cis-palm-9-eoyl-[acyl-carrier protein] + H+ + Nicotinamide adenine dinucleotide phosphate - reduced => (R)-3-hydroxy-cis-palm-9-eoyl-[acyl-carrier protein] + Nicotinamide adenine dinucleotide phosphate in the cytosol. 3-oxoacyl-[acyl-carrier-protein] reductase (n-C16:1) (EC 1.1.1.100), encoded by WP_008594364.1 or WP_008595505.1 or WP_008596837.1 or WP_008596863.1.
- (R)-3-hydroxy-cis-palm-9-eoyl-[acyl-carrier protein] => H2O + Trans-3-cis-9-palmitoleoyl-[acyl-carrier protein] in the cytosol. 3-hydroxyacyl-[acyl-carrier-protein] dehydratase (n-C16:1) (EC 4.2.1.61), encoded by WP_008595593.1 or WP_008596119.1.
- H+ + Nicotinamide adenine dinucleotide - reduced + Trans-3-cis-9-palmitoleoyl-[acyl-carrier protein] => Cis-hexadec-9-enoyl-[acyl-carrier protein] (n-C16:1) + Nicotinamide adenine dinucleotide in the cytosol. Enoyl-[acyl-carrier-protein] reductase (NADH) (n-C16:1) (EC 1.3.1.9), encoded by WP_008595382.1 or WP_008596117.1 or WP_008598124.1.
- H+ + Cis-hexadec-9-enoyl-[acyl-carrier protein] (n-C16:1) + Malonyl-[acyl-carrier protein] => 3-oxo-cis-vacc-11-enoyl-[acyl-carrier protein] + Acyl carrier protein + CO2 in the cytosol. 3-oxoacyl-[acyl-carrier-protein] synthase (n-C18:1) (EC 2.3.1.179), encoded by WP_008593539.1 or WP_008594181.1 or WP_008594357.1 or WP_008596118.1 or WP_040677414.1.
- 3-oxo-cis-vacc-11-enoyl-[acyl-carrier protein] + H+ + Nicotinamide adenine dinucleotide phosphate - reduced => (R)-3-hydroxy-cis-vacc-11-enoyl-[acyl-carrier protein] + Nicotinamide adenine dinucleotide phosphate in the cytosol. 3-oxoacyl-[acyl-carrier-protein] reductase (n-C18:1) (EC 1.1.1.100), encoded by WP_008594364.1 or WP_008595505.1 or WP_008596837.1 or WP_008596863.1.
- (R)-3-hydroxy-cis-vacc-11-enoyl-[acyl-carrier protein] => H2O + Trans-3-cis-11-vacceoyl-[acyl-carrier protein] in the cytosol. 3-hydroxyacyl-[acyl-carrier-protein] dehydratase (n-C18:1) (EC 4.2.1.61), encoded by WP_008595593.1 or WP_008596119.1.
- H+ + Nicotinamide adenine dinucleotide - reduced + Trans-3-cis-11-vacceoyl-[acyl-carrier protein] => Nicotinamide adenine dinucleotide + Cis-octadec-11-enoyl-[acyl-carrier protein] (n-C18:1) in the cytosol. Enoyl-[acyl-carrier-protein] reductase (NADH) (n-C18:1) (EC 1.3.1.9), encoded by WP_008595382.1 or WP_008596117.1 or WP_008598124.1.
- H+ + Nicotinamide adenine dinucleotide phosphate - reduced + Trans-3-cis-11-vacceoyl-[acyl-carrier protein] => Nicotinamide adenine dinucleotide phosphate + Cis-octadec-11-enoyl-[acyl-carrier protein] (n-C18:1) in the cytosol. Enoyl-[acyl-carrier-protein] reductase (NADPH) (n-C18:1) (EC 1.3.1.10), encoded by WP_008595382.1 or WP_008596117.1.
- Acyl carrier protein + ATP + Hexadecanoate (n-C16:0) => AMP + Palmitoyl-ACP (n-C16:0ACP) + Diphosphate in the cytosol. Acyl-[acyl-carrier-protein] synthetase  (n-C16:0) (EC 6.2.1.20), encoded by WP_008596405.1.
- Acyl carrier protein + ATP + Hexadecenoate (n-C16:1) => AMP + Cis-hexadec-9-enoyl-[acyl-carrier protein] (n-C16:1) + Diphosphate in the cytosol. Acyl-[acyl-carrier-protein] synthetase  (n-C16:1), encoded by WP_008596405.1.
- Acyl carrier protein + ATP + Octadecenoate (n-C18:1) => AMP + Cis-octadec-11-enoyl-[acyl-carrier protein] (n-C18:1) + Diphosphate in the cytosol. Acyl-[acyl-carrier-protein] synthetase  (n-C18:1), encoded by WP_008596405.1.
- Acyl carrier protein + ATP + Octadecanoate (n-C18:0) => AMP + Octadecanoyl-ACP (n-C18:0ACP) + Diphosphate in the cytosol. Acyl-[acyl-carrier-protein] synthetase  (n-C18:0) (EC 6.2.1.20), encoded by WP_008596405.1.
- Acyl carrier protein + ATP + Dodecanoate (n-C12:0) => AMP + Dodecanoyl-ACP (n-C12:0ACP) + Diphosphate in the cytosol. Acyl-[acyl-carrier-protein] synthetase  (n-C12:0) (EC 6.2.1.), encoded by WP_008596405.1.
- Acyl carrier protein + ATP + Decanoate (n-C10:0) => AMP + Decanoyl-ACP (n-C10:0ACP) + Diphosphate in the cytosol. Acyl-[acyl-carrier-protein] synthetase  (n-C10:0) (EC 6.2.1.20), encoded by WP_008596405.1.
- Acyl carrier protein + ATP + Octanoate (n-C8:0) => AMP + Octanoyl-ACP (n-C8:0ACP) + Diphosphate in the cytosol. Acyl-[acyl-carrier-protein] synthetase  (n-C8:0) (EC 6.2.1.), encoded by WP_008596405.1.
- H+ + Nicotinamide adenine dinucleotide phosphate - reduced + Trans-3-cis-9-palmitoleoyl-[acyl-carrier protein] => Cis-hexadec-9-enoyl-[acyl-carrier protein] (n-C16:1) + Nicotinamide adenine dinucleotide phosphate in the cytosol. Enoyl-[acyl-carrier-protein] reductase (NADPH) (n-C16:1) (EC 1.3.1.10), encoded by WP_008595382.1 or WP_008596117.1.
- H+ + Nicotinamide adenine dinucleotide phosphate - reduced + Trans-Hexadec-2-enoyl-[acyl-carrier protein] => Nicotinamide adenine dinucleotide phosphate + Palmitoyl-ACP (n-C16:0ACP) in the cytosol. Enoyl-[acyl-carrier-protein] reductase (NADPH) (n-C16:0) (EC 1.3.1.10), encoded by WP_008595382.1 or WP_008596117.1.
- H+ + Nicotinamide adenine dinucleotide phosphate - reduced + Trans-Tetradec-2-enoyl-[acyl-carrier protein] => Myristoyl-ACP (n-C14:0ACP) + Nicotinamide adenine dinucleotide phosphate in the cytosol. Enoyl-[acyl-carrier-protein] reductase (NADPH) (n-C14:0) (EC 2.3.1.86), encoded by WP_008595382.1 or WP_008596117.1.
- H+ + Nicotinamide adenine dinucleotide phosphate - reduced + Trans-Dodec-2-enoyl-[acyl-carrier protein] => Dodecanoyl-ACP (n-C12:0ACP) + Nicotinamide adenine dinucleotide phosphate in the cytosol. Enoyl-[acyl-carrier-protein] reductase (NADPH) (n-C12:0) (EC 2.3.1.86), encoded by WP_008595382.1 or WP_008596117.1.
- H+ + Nicotinamide adenine dinucleotide phosphate - reduced + Trans-Dec-2-enoyl-[acyl-carrier protein] => Decanoyl-ACP (n-C10:0ACP) + Nicotinamide adenine dinucleotide phosphate in the cytosol. Enoyl-[acyl-carrier-protein] reductase (NADPH) (n-C10:0) (EC 2.3.1.86), encoded by WP_008595382.1 or WP_008596117.1.
- Trans-Dec-2-enoyl-[acyl-carrier protein] <=> Cis-dec-3-enoyl-[acyl-carrier protein] (n-C10:1) in the cytosol. Trans-2-decenoyl-ACP isomerase, encoded by WP_008595593.1 or WP_008596119.1.
- Cis-dec-3-enoyl-[acyl-carrier protein] (n-C10:1) + H+ + Malonyl-[acyl-carrier protein] => 3-oxo-cis-dodec-5-enoyl-[acyl-carrier protein] + Acyl carrier protein + CO2 in the cytosol. 3-oxoacyl-[acyl-carrier-protein] synthase (n-C12:1) (EC 2.3.1.41), encoded by WP_008593539.1 or WP_008594181.1 or WP_008594357.1 or WP_008596118.1 or WP_040677414.1.
- 3-oxo-cis-dodec-5-enoyl-[acyl-carrier protein] + H+ + Nicotinamide adenine dinucleotide phosphate - reduced => (R)-3-hydroxy-cis-dodec-5-enoyl-[acyl-carrier protein] + Nicotinamide adenine dinucleotide phosphate in the cytosol. 3-oxoacyl-[acyl-carrier-protein] reductase (n-C12:1) (EC 1.1.1.100), encoded by WP_008594364.1 or WP_008595505.1 or WP_008596837.1 or WP_008596863.1.
- (R)-3-hydroxy-cis-dodec-5-enoyl-[acyl-carrier protein] => H2O + Trans-3-cis-5-dodecenoyl-[acyl-carrier protein] in the cytosol. 3-hydroxyacyl-[acyl-carrier-protein] dehydratase (n-C12:1) (EC 4.2.1.61), encoded by WP_008595593.1 or WP_008596119.1.
- H+ + Nicotinamide adenine dinucleotide - reduced + Trans-3-cis-5-dodecenoyl-[acyl-carrier protein] => Cis-dodec-5-enoyl-[acyl-carrier protein] (n-C12:1) + Nicotinamide adenine dinucleotide in the cytosol. Enoyl-[acyl-carrier-protein] reductase (NADH) (n-C12:1) (EC 1.3.1.9), encoded by WP_008595382.1 or WP_008596117.1 or WP_008598124.1.
- Cis-dodec-5-enoyl-[acyl-carrier protein] (n-C12:1) + H+ + Malonyl-[acyl-carrier protein] => 3-oxo-cis-myristol-7-eoyl-[acyl-carrier protein] + Acyl carrier protein + CO2 in the cytosol. 3-oxoacyl-[acyl-carrier-protein] synthase (n-C14:1) (EC 2.3.1.41), encoded by WP_008593539.1 or WP_008594181.1 or WP_008594357.1 or WP_008596118.1 or WP_040677414.1.
- 3-oxo-cis-myristol-7-eoyl-[acyl-carrier protein] + H+ + Nicotinamide adenine dinucleotide phosphate - reduced => (R)-3-hydroxy-cis-myristol-7-eoyl-[acyl-carrier protein] + Nicotinamide adenine dinucleotide phosphate in the cytosol. 3-oxoacyl-[acyl-carrier-protein] reductase (n-C14:1) (EC 1.1.1.100), encoded by WP_008594364.1 or WP_008595505.1 or WP_008596837.1 or WP_008596863.1.
- (R)-3-hydroxy-cis-myristol-7-eoyl-[acyl-carrier protein] => H2O + Trans-3-cis-7-myristoleoyl-[acyl-carrier protein] in the cytosol. 3-hydroxyacyl-[acyl-carrier-protein] dehydratase (n-C14:1) (EC 4.2.1.61), encoded by WP_008595593.1 or WP_008596119.1.
- H+ + Nicotinamide adenine dinucleotide - reduced + Trans-3-cis-7-myristoleoyl-[acyl-carrier protein] => Nicotinamide adenine dinucleotide + Cis-tetradec-7-enoyl-[acyl-carrier protein] (n-C14:1) in the cytosol. Enoyl-[acyl-carrier-protein] reductase (NADH) (n-C14:1) (EC 1.3.1.9), encoded by WP_008595382.1 or WP_008596117.1 or WP_008598124.1.
- H+ + Nicotinamide adenine dinucleotide phosphate - reduced + Trans-3-cis-7-myristoleoyl-[acyl-carrier protein] => Nicotinamide adenine dinucleotide phosphate + Cis-tetradec-7-enoyl-[acyl-carrier protein] (n-C14:1) in the cytosol. Enoyl-[acyl-carrier-protein] reductase (NADPH) (n-C14:1) (EC 1.3.1.10), encoded by WP_008595382.1 or WP_008596117.1.
- H+ + Nicotinamide adenine dinucleotide phosphate - reduced + Trans-3-cis-5-dodecenoyl-[acyl-carrier protein] => Cis-dodec-5-enoyl-[acyl-carrier protein] (n-C12:1) + Nicotinamide adenine dinucleotide phosphate in the cytosol. Enoyl-[acyl-carrier-protein] reductase (NADPH) (n-C12:1) (EC 1.3.1.10), encoded by WP_008595382.1 or WP_008596117.1.
- H+ + Nicotinamide adenine dinucleotide phosphate - reduced + Trans-Oct-2-enoyl-[acyl-carrier protein] => Nicotinamide adenine dinucleotide phosphate + Octanoyl-ACP (n-C8:0ACP) in the cytosol. Enoyl-[acyl-carrier-protein] reductase (NADPH) (n-C8:0) (EC 2.3.1.86), encoded by WP_008595382.1 or WP_008596117.1.
- H+ + Nicotinamide adenine dinucleotide phosphate - reduced + Trans-Hex-2-enoyl-[acyl-carrier protein] => Hexanoyl-ACP (n-C6:0ACP) + Nicotinamide adenine dinucleotide phosphate in the cytosol. Enoyl-[acyl-carrier-protein] reductase (NADPH) (n-C6:0) (EC 2.3.1.86), encoded by WP_008595382.1 or WP_008596117.1.
- But-2-enoyl-[acyl-carrier protein] + H+ + Nicotinamide adenine dinucleotide phosphate - reduced => Butyryl-ACP (n-C4:0ACP) + Nicotinamide adenine dinucleotide phosphate in the cytosol. Enoyl-[acyl-carrier-protein] reductase (NADPH) (n-C4:0) (EC 2.3.1.86), encoded by WP_008595382.1 or WP_008596117.1.
- 2 D-Alanine + ATP <=> ADP + D-Alanyl-D-alanine + H+ + Phosphate in the cytosol. D-alanine-D-alanine ligase (reversible) (EC 6.3.2.4), encoded by WP_008592984.1 or WP_008594459.1.
- D-Alanyl-D-alanine + ATP + UDP-N-acetylmuramoyl-L-alanyl-D-gamma-glutamyl-meso-2,6-diaminopimelate => ADP + H+ + Phosphate + UDP-N-acetylmuramoyl-L-alanyl-D-glutamyl-meso-2,6-diaminopimeloyl-D-alanyl-D-alanine in the cytosol. UDP-N-acetylmuramoyl-L-alanyl-D-glutamyl-meso-2,6-diaminopimeloyl-D-alanyl-D-alanine synthetase (EC 6.3.2.10), encoded by WP_008592968.1.
- Undecaprenyl phosphate + UDP-N-acetylmuramoyl-L-alanyl-D-glutamyl-meso-2,6-diaminopimeloyl-D-alanyl-D-alanine => Undecaprenyl-diphospho-N-acetylmuramoyl-L-alanyl-D-glutamyl-meso-2,6-diaminopimeloyl-D-alanyl-D-alanine + UMP in the cytosol. Phospho-N-acetylmuramoyl-pentapeptide-transferase (meso-2,6-diaminopimelate) (EC 2.7.8.13), encoded by WP_008592970.1.
- UDP-N-acetyl-D-glucosamine + Undecaprenyl-diphospho-N-acetylmuramoyl-L-alanyl-D-glutamyl-meso-2,6-diaminopimeloyl-D-alanyl-D-alanine => H+ + Undecaprenyl-diphospho-N-acetylmuramoyl-(N-acetylglucosamine)-L-ala-D-glu-meso-2,6-diaminopimeloyl-D-ala-D-ala + UDP in the cytosol. UDP-N-acetylglucosamine-N-acetylmuramyl-(pentapeptide)pyrophosphoryl-undecaprenol N-acetylglucosamine transferase (EC 2.4.1.227), encoded by WP_008592977.1.
- ATP [cytosol] + Coenzyme A [cytosol] + Decanoate (n-C10:0) [periplasm] + H+ [periplasm] => AMP [cytosol] + Decanoyl-CoA (n-C10:0CoA) [cytosol] + H+ [cytosol] + Diphosphate [cytosol]. Fatty-acid-CoA ligase (decanoate transport via vectoral Co-A coupling), encoded by WP_008596758.1 or WP_008598085.1 or WP_008599194.1.
- Decanoyl-CoA (n-C10:0CoA) + H2O => Coenzyme A + Decanoate (n-C10:0) + H+ in the cytosol. Fatty-acid-CoA thioesterase (decanoate) (EC 3.1.2.2), encoded by WP_008596607.1.
- ATP [cytosol] + Coenzyme A [cytosol] + Dodecanoate (n-C12:0) [periplasm] + H+ [periplasm] => AMP [cytosol] + Dodecanoyl-CoA (n-C12:0CoA) [cytosol] + H+ [cytosol] + Diphosphate [cytosol]. Fatty-acid-CoA ligase (dodecanoate transport via vectoral Co-A coupling), encoded by WP_008596758.1 or WP_008598085.1 or WP_008599194.1.
- Dodecanoyl-CoA (n-C12:0CoA) + H2O => Coenzyme A + Dodecanoate (n-C12:0) + H+ in the cytosol. Fatty-acid-CoA thioesterase (dodecanoate) (EC 3.1.2.2), encoded by WP_008596607.1.
- ATP [cytosol] + Coenzyme A [cytosol] + H+ [periplasm] + Tetradecanoate (n-C14:0) [periplasm] => AMP [cytosol] + H+ [cytosol] + Diphosphate [cytosol] + Tetradecanoyl-CoA (n-C14:0CoA) [cytosol]. Fatty-acid-CoA ligase (tetradecanoate transport via vectoral Co-A coupling), encoded by WP_008596758.1 or WP_008598085.1 or WP_008599194.1.
- H2O + Tetradecanoyl-CoA (n-C14:0CoA) => Coenzyme A + H+ + Tetradecanoate (n-C14:0) in the cytosol. Fatty-acid-CoA thioesterase (tetradecanoate) (EC 3.1.2.2), encoded by WP_008596607.1 or WP_008597916.1.
- ATP [cytosol] + Coenzyme A [cytosol] + H+ [periplasm] + Tetradecenoate (n-C14:1) [periplasm] => AMP [cytosol] + H+ [cytosol] + Diphosphate [cytosol] + Tetradecenoyl-CoA (n-C14:1CoA) [cytosol]. Fatty-acid-CoA ligase (tetradecenoate transport via vectoral Co-A coupling), encoded by WP_008596758.1 or WP_008599194.1.
- H2O + Tetradecenoyl-CoA (n-C14:1CoA) => Coenzyme A + H+ + Tetradecenoate (n-C14:1) in the cytosol. Fatty-acid-CoA thioesterase (tetradecenoate), encoded by WP_008596607.1.
- ATP [cytosol] + Coenzyme A [cytosol] + H+ [periplasm] + Hexadecanoate (n-C16:0) [periplasm] => AMP [cytosol] + H+ [cytosol] + Palmitoyl-CoA (n-C16:0CoA) [cytosol] + Diphosphate [cytosol]. Fatty-acid-CoA ligase (hexadecanoate transport via vectoral Co-A coupling), encoded by WP_008596758.1 or WP_008598085.1 or WP_008599194.1.
- H2O + Palmitoyl-CoA (n-C16:0CoA) => Coenzyme A + H+ + Hexadecanoate (n-C16:0) in the cytosol. Fatty-acid-CoA thioesterase (hexadecanoate) (EC 3.1.2.22), encoded by WP_008596607.1 or WP_008597916.1.
- ATP [cytosol] + Coenzyme A [cytosol] + H+ [periplasm] + Hexadecenoate (n-C16:1) [periplasm] => AMP [cytosol] + H+ [cytosol] + Hexadecenoyl-CoA (n-C16:1CoA) [cytosol] + Diphosphate [cytosol]. Fatty-acid-CoA ligase (hexadecenoate transport via vectoral Co-A coupling), encoded by WP_008596758.1 or WP_008599194.1.
- H2O + Hexadecenoyl-CoA (n-C16:1CoA) => Coenzyme A + H+ + Hexadecenoate (n-C16:1) in the cytosol. Fatty-acid-CoA thioesterase (hexadecenoate), encoded by WP_008596607.1 or WP_008597916.1.
- ATP [cytosol] + Coenzyme A [cytosol] + H+ [periplasm] + Octadecanoate (n-C18:0) [periplasm] => AMP [cytosol] + H+ [cytosol] + Diphosphate [cytosol] + Stearoyl-CoA (n-C18:0CoA) [cytosol]. Fatty-acid-CoA ligase (octadecanoate transport via vectoral Co-A coupling), encoded by WP_008596758.1 or WP_008599194.1.
- H2O + Stearoyl-CoA (n-C18:0CoA) => Coenzyme A + H+ + Octadecanoate (n-C18:0) in the cytosol. Fatty-acid-CoA thioesterase (octadecanoate) (EC 3.1.2.2), encoded by WP_008596607.1.
- ATP [cytosol] + Coenzyme A [cytosol] + H+ [periplasm] + Octadecenoate (n-C18:1) [periplasm] => AMP [cytosol] + H+ [cytosol] + Octadecenoyl-CoA (n-C18:1CoA) [cytosol] + Diphosphate [cytosol]. Fatty-acid-CoA ligase (octadecenoate transport via vectoral Co-A coupling), encoded by WP_008596758.1 or WP_008599194.1.
- H2O + Octadecenoyl-CoA (n-C18:1CoA) => Coenzyme A + H+ + Octadecenoate (n-C18:1) in the cytosol. Fatty-acid-CoA thioesterase (octadecenoate), encoded by WP_008596607.1.
- ATP [cytosol] + Coenzyme A [cytosol] + H+ [periplasm] + Hexanoate (n-C6:0) [periplasm] => AMP [cytosol] + H+ [cytosol] + Hexanoyl-CoA (n-C6:0CoA) [cytosol] + Diphosphate [cytosol]. Fatty-acid-CoA ligase (hexanoate transport via vectoral Co-A coupling), encoded by WP_008596758.1 or WP_008598085.1 or WP_008599194.1.
- H2O + Hexanoyl-CoA (n-C6:0CoA) => Coenzyme A + H+ + Hexanoate (n-C6:0) in the cytosol. Fatty-acid-CoA thioesterase (hexanoate), encoded by WP_008596607.1.
- ATP [cytosol] + Coenzyme A [cytosol] + H+ [periplasm] + Octanoate (n-C8:0) [periplasm] => AMP [cytosol] + H+ [cytosol] + Octanoyl-CoA (n-C8:0CoA) [cytosol] + Diphosphate [cytosol]. Fatty-acid-CoA ligase (octanoate transport via vectoral Co-A coupling), encoded by WP_008596758.1 or WP_008598085.1 or WP_008599194.1.
- H2O + Octanoyl-CoA (n-C8:0CoA) => Coenzyme A + H+ + Octanoate (n-C8:0) in the cytosol. Fatty-acid-CoA thioesterase (octanoate), encoded by WP_008596607.1.
- Acetyl-CoA + D-Glucosamine 1-phosphate => N-Acetyl-D-glucosamine 1-phosphate + Coenzyme A + H+ in the cytosol. Glucosamine-1-phosphate N-acetyltransferase (EC 2.3.1.157), encoded by WP_008598400.1.
- N-Acetyl-D-glucosamine 1-phosphate + H+ + UTP => Diphosphate + UDP-N-acetyl-D-glucosamine in the cytosol. UDP-N-acetylglucosamine diphosphorylase (EC 2.7.7.23), encoded by WP_008598400.1.
- Phosphoenolpyruvate + UDP-N-acetyl-D-glucosamine => Phosphate + UDP-N-acetyl-3-O-(1-carboxyvinyl)-D-glucosamine in the cytosol. UDP-N-acetylglucosamine 1-carboxyvinyltransferase (EC 2.5.1.7), encoded by WP_008593804.1 or WP_008594615.1.
- H+ + Nicotinamide adenine dinucleotide phosphate - reduced + UDP-N-acetyl-3-O-(1-carboxyvinyl)-D-glucosamine => Nicotinamide adenine dinucleotide phosphate + UDP-N-acetylmuramate in the cytosol. UDP-N-acetylenolpyruvoylglucosamine reductase (EC 1.3.1.98), encoded by WP_008592982.1.
- L-Alanine + ATP + UDP-N-acetylmuramate => ADP + H+ + Phosphate + UDP-N-acetylmuramoyl-L-alanine in the cytosol. UDP-N-acetylmuramoyl-L-alanine synthetase (EC 6.3.2.8), encoded by WP_008592980.1.
- ATP + D-Glutamate + UDP-N-acetylmuramoyl-L-alanine => ADP + H+ + Phosphate + UDP-N-acetylmuramoyl-L-alanyl-D-glutamate in the cytosol. UDP-N-acetylmuramoyl-L-alanyl-D-glutamate synthetase (EC 6.3.2.9), encoded by WP_008592972.1.
- Meso-2,6-Diaminoheptanedioate + ATP + UDP-N-acetylmuramoyl-L-alanyl-D-glutamate => ADP + H+ + Phosphate + UDP-N-acetylmuramoyl-L-alanyl-D-gamma-glutamyl-meso-2,6-diaminopimelate in the cytosol. UDP-N-acetylmuramoyl-L-alanyl-D-glutamyl-meso-2,6-diaminopimelate synthetase (EC 6.3.2.13), encoded by WP_008592966.1.
- D-Glucose 1-phosphate + H+ + UTP => Diphosphate + UDPglucose in the cytosol. UTP-glucose-1-phosphate uridylyltransferase (irreversible) (EC 2.7.7.9), encoded by WP_008599129.1.
- H2O + 2 Nicotinamide adenine dinucleotide + UDPglucose => 3 H+ + 2 Nicotinamide adenine dinucleotide - reduced + UDP-D-glucuronate in the cytosol. UDPglucose 6-dehydrogenase (EC 1.1.1.22), encoded by WP_008598705.1.
- D-Fructose 6-phosphate + L-Glutamine => D-Glucosamine 6-phosphate + L-Glutamate in the cytosol. Glutamine-fructose-6-phosphate transaminase (EC 2.6.1.16), encoded by WP_008598399.1 or WP_040677703.1.
- D-Glucosamine 1-phosphate <=> D-Glucosamine 6-phosphate in the cytosol. Phosphoglucosamine mutase (EC 5.4.2.10), encoded by WP_008596548.1.
- D-Glutamate <=> L-Glutamate in the cytosol. Glutamate racemase (EC 5.1.1.3), encoded by WP_040677138.1.
- H2O + Two disacharide linked murein units, pentapeptide crosslinked tetrapeptide (A2pm->D-ala) (middle of chain) => D-Alanine + Two disacharide linked murein units, tetrapeptide corsslinked tetrapeptide (A2pm->D-ala) (middle of chain) in the extracellular space. Murein D,D-carboxypeptidase (murein5px4p) (periplasm) (EC 3.4.16.4), encoded by WP_008595636.1.
- H2O + Three disacharide linked murein units (pentapeptide crosslinked tetrapeptide (A2pm->D-ala) tetrapeptide corsslinked tetrapeptide (A2pm->D-ala)) (middle of chain) => D-Alanine + Three disacharide linked murein units (tetrapeptide crosslinked tetrapeptide (A2pm->D-ala) & tetrapeptide corsslinked tetrapeptide (A2pm->D-ala)) (middle of chain) in the extracellular space. Murein D,D-carboxypeptidase (murein5px4px4p) (periplasm) (EC 3.4.16.4), encoded by WP_008595636.1.
- H2O + Two linked disacharide pentapeptide murein units (uncrosslinked, middle of chain) => D-Alanine + Two linked disacharide pentapeptide and tetrapeptide murein units (uncrosslinked, middle of chain) in the extracellular space. Murein D,D-carboxypeptidase (murein5p5p) (periplasm) (EC 3.4.16.4), encoded by WP_008595636.1.
- H2O + Two linked disacharide pentapeptide and tetrapeptide murein units (uncrosslinked, middle of chain) => D-Alanine + Two linked disacharide tetrapeptide murein units (uncrosslinked, middle of chain) in the extracellular space. Murein D,D-carboxypeptidase (murein5p4p) (periplasm) (EC 3.4.16.4), encoded by WP_008595636.1.
- H2O + Two linked disacharide pentapeptide and tripeptide murein units (uncrosslinked, middle of chain) => D-Alanine + Two linked disacharide tetrapeptide and tripeptide murein units (uncrosslinked, middle of chain) in the extracellular space. Murein D,D-carboxypeptidase (murein5p3p) (periplasm) (EC 3.4.16.4), encoded by WP_008595636.1.
- H2O + 1D-myo-Inositol 1-phosphate => Myo-Inositol + Phosphate in the cytosol. Myo-inositol 1-phosphatase (EC 3.1.3.25), encoded by WP_008596766.1 or WP_008598327.1.
- H2O + Undecaprenyl diphosphate => H+ + Phosphate + Undecaprenyl phosphate in the cytosol. Undecaprenyl-diphosphatase, encoded by WP_008599302.1.
- GDP-D-mannose + H2O => GMP + 2 H+ + D-Mannose 1-phosphate in the cytosol. GDP-mannose phyrophosphatase (EC 3.6.1.21), no gene assigned.
- GDP + H+ + D-Mannose 1-phosphate => GDP-D-mannose + Phosphate in the cytosol. Mannose-1-phosphate guanylyltransferase (GDP) (EC 2.7.7.22), encoded by WP_008595267.1.

Genes: WP_008595593.1, WP_008596119.1, WP_008594364.1, WP_008595505.1, WP_008596837.1, WP_008596863.1, WP_008593539.1, WP_008594181.1, WP_008594357.1, WP_008596118.1, WP_040677414.1, WP_008596405.1, WP_008592984.1, WP_008594459.1, WP_008595382.1, WP_008596117.1, WP_008598124.1, WP_008596607.1, WP_008597916.1, WP_008596758.1, WP_008598085.1, WP_008599194.1, WP_008598400.1, WP_008599129.1, WP_008598399.1, WP_040677703.1, WP_040677138.1, WP_008595267.1, WP_008595636.1, WP_008596766.1, WP_008598327.1, WP_008592970.1, WP_008596548.1, WP_008592966.1, WP_008593804.1, WP_008594615.1, WP_008592977.1, WP_008592972.1, WP_008592980.1, WP_008592982.1, WP_008599302.1, WP_008598705.1, WP_008592968.1